A KEGG organism pathway
Organism: Enterococcus montenegrensis (Prokaryotes > Bacteria > Bacilli > Enterococcus)
Derived from the reference map by orthology, which does not show that the pathway is active here.
Only part of this genome's gene assignments is listed here.

## Reactions
1-Hydroxymethylnaphthalene => 1-Naphthaldehyde. 1-Hydroxymethylnaphthalene + NAD+ <=> 1-Naphthaldehyde + NADH + H+ (R06917, EC 1.1.1.1). Catalysed by acetaldehyde dehydrogenase / alcohol dehydrogenase: adhE (P3T75_02290).
(2-Naphthyl)methanol => 2-Naphthaldehyde. (2-Naphthyl)methanol + NAD+ <=> 2-Naphthaldehyde + NADH + H+ (R06927, EC 1.1.1.1). Catalysed by acetaldehyde dehydrogenase / alcohol dehydrogenase: adhE.

The pathway described above: Naphthalene degradation - Enterococcus montenegrensis
KEGG pathway ems00626
Class: Metabolism > Xenobiotics biodegradation and metabolism
